One subsystem of AGORA2 Pseudomonas putida DLL E4, a genome-scale metabolic model of Pseudomonas putida DLL E4, version 2.01: 181 reactions and 32 genes (part 1 of 2).
Reactions are grouped by the subsystem they have in other AGORA2 strains.

reaction | equation | compartment | EC | gene rule | PMID
14-methyl-hexa-decanoyl-ACP[acyl-carrier-protein] transferase | 14-methyl-hexa-decanoyl-ACP + CoA <=> acyl carrier protein + fa12coa,Anteiso-C17:0 CoA Anteisoheptadecanoyl-CoA | cytoplasm | 2.3.1.180 | Pseudomonas_putida_DLL_E4__.RAST.CDS.1920 or Pseudomonas_putida_DLL_E4__.RAST.CDS.3402 | -
2-methylbutanoyl-CoA[acyl-carrier-protein] transferase | 2-methylbutanoyl-CoA(4-) + acyl carrier protein <=> 2-methylbutanoyl-ACP,2-methylbutyryl-ACP + CoA | cytoplasm | 2.3.1.180 | Pseudomonas_putida_DLL_E4__.RAST.CDS.1920 or Pseudomonas_putida_DLL_E4__.RAST.CDS.3402 | -
12-methyl-tetra-decanoyl-ACP[acyl-carrier-protein] transferase | 12-methyl-tetra-decanoyl-ACP + CoA <=> acyl carrier protein + fa4coa,Anteiso-C15:0 CoA Anteisopentadecanoyl-CoA | cytoplasm | 2.3.1.180 | Pseudomonas_putida_DLL_E4__.RAST.CDS.3402 or Pseudomonas_putida_DLL_E4__.RAST.CDS.1920 | -
2-methylpropionyl-CoA[acyl-carrier-protein] transferase | acyl carrier protein + isobutyryl-CoA(4-) <=> 2-methylpropionyl-ACP,isobutyryl-ACP + CoA | cytoplasm | 2.3.1.180 | Pseudomonas_putida_DLL_E4__.RAST.CDS.1920 or Pseudomonas_putida_DLL_E4__.RAST.CDS.3402 | -
14-methyl-pentadecanoyl-ACP[acyl-carrier-protein] transferase | 14-methyl-pentadecanoyl-ACP + CoA <=> acyl carrier protein + fa6coa,Iso-C16:0 CoA Isohexadecanoyl-CoA | cytoplasm | 2.3.1.180 | Pseudomonas_putida_DLL_E4__.RAST.CDS.3402 or Pseudomonas_putida_DLL_E4__.RAST.CDS.1920 | -
15-methyl-hexa-decanoyl-ACP[acyl-carrier-protein] transferase | 15-methyl-hexa-decanoyl-ACP + CoA <=> acyl carrier protein + fa11coa, Iso-C17:0 CoA Isoheptadecanoyl-CoA | cytoplasm | 2.3.1.180 | Pseudomonas_putida_DLL_E4__.RAST.CDS.3402 or Pseudomonas_putida_DLL_E4__.RAST.CDS.1920 | -
13-methyl-tetra-decanoyl-ACP[acyl-carrier-protein] transferase | 13-methyl-tetra-decanoyl-ACP + CoA <=> acyl carrier protein + fa3coa,Iso-C15:0 CoA Isopentadecanoyl-CoA | cytoplasm | 2.3.1.180 | Pseudomonas_putida_DLL_E4__.RAST.CDS.3402 or Pseudomonas_putida_DLL_E4__.RAST.CDS.1920 | -
12-methyl-tridecanoyl-ACP[acyl-carrier-protein] transferase | 12-methyl-tridecanoyl-ACP + CoA <=> acyl carrier protein + fa1coa,Iso-C14:0 CoA Isotetradecanoyl-CoA | cytoplasm | 2.3.1.180 | Pseudomonas_putida_DLL_E4__.RAST.CDS.1920 or Pseudomonas_putida_DLL_E4__.RAST.CDS.3402 | -
3-methylbutanoyl-CoA[acyl-carrier-protein] transferase | acyl carrier protein + Isovaleryl-CoA <=> 3-methylbutanoyl-ACP,isovaleryl-ACP + CoA | cytoplasm | 2.3.1.180 | Pseudomonas_putida_DLL_E4__.RAST.CDS.3402 or Pseudomonas_putida_DLL_E4__.RAST.CDS.1920 | -
hexadecanoyl-ACP[acyl-carrier-protein] transferase | CoA + Palmitoyl-ACP (n-C16:0ACP) <=> acyl carrier protein + Palmitoyl-CoA (n-C16:0CoA) | cytoplasm | 2.3.1.180 | Pseudomonas_putida_DLL_E4__.RAST.CDS.1920 or Pseudomonas_putida_DLL_E4__.RAST.CDS.3402 | -
stearyl-ACP[acyl-carrier-protein] transferase | CoA + Octadecanoyl-ACP (n-C18:0ACP) <=> acyl carrier protein + Stearoyl-CoA (n-C18:0CoA) | cytoplasm | 2.3.1.180 | Pseudomonas_putida_DLL_E4__.RAST.CDS.1920 or Pseudomonas_putida_DLL_E4__.RAST.CDS.3402 | -
tetradecanoyl-ACP[acyl-carrier-protein] transferase | CoA + Myristoyl-ACP (n-C14:0ACP) <=> acyl carrier protein + Tetradecanoyl-CoA (n-C14:0CoA) | cytoplasm | 2.3.1.180 | Pseudomonas_putida_DLL_E4__.RAST.CDS.3402 or Pseudomonas_putida_DLL_E4__.RAST.CDS.1920 | -
myristoyl-1-acylglycerol-3-phosphate O-acyltransferase | 1-tetradecanoyl-sn-glycerol 3-phosphate + Tetradecanoyl-CoA (n-C14:0CoA) => CoA + 1,2-ditetradecanoyl-sn-glycerol 3-phosphate | cytoplasm | 2.3.1.51 | Pseudomonas_putida_DLL_E4__.RAST.CDS.34 or Pseudomonas_putida_DLL_E4__.RAST.CDS.1856 or Pseudomonas_putida_DLL_E4__.RAST.CDS.4960 | -
CDP-diacylglycerol synthetase (n-C14:0) | CTP + H+ + 1,2-ditetradecanoyl-sn-glycerol 3-phosphate => CDP-1,2-ditetradecanoylglycerol + Diphosphate | cytoplasm | 2.7.7.41 | Pseudomonas_putida_DLL_E4__.RAST.CDS.5161 or Pseudomonas_putida_DLL_E4__.RAST.CDS.1188 or Pseudomonas_putida_DLL_E4__.RAST.CDS.1538 | -
Phosphatidylglycerol synthase (n-C14:0) | CDP-1,2-ditetradecanoylglycerol + Glycerol 3-phosphate => CMP + H+ + Phosphatidylglycerophosphate (ditetradecanoyl, n-C14:0) | cytoplasm | 2.7.8.5 | Pseudomonas_putida_DLL_E4__.RAST.CDS.5157 or Pseudomonas_putida_DLL_E4__.RAST.CDS.4158 | -
phosphatidylglycerol phosphate phosphatase (n-C14:0) | H2O + Phosphatidylglycerophosphate (ditetradecanoyl, n-C14:0) => Phosphatidylglycerol (ditetradecanoyl, n-C14:0) + phosphate | cytoplasm | 3.1.3.27 | Pseudomonas_putida_DLL_E4__.RAST.CDS.537 | -
myristoyl-cardiolipin synthase | 2 Phosphatidylglycerol (ditetradecanoyl, n-C14:0) <=> cardiolipin (tetratetradecanoyl, n-C14:0) + Glycerol | cytoplasm | 2.7.8.- | Pseudomonas_putida_DLL_E4__.RAST.CDS.3124 or Pseudomonas_putida_DLL_E4__.RAST.CDS.6104 or Pseudomonas_putida_DLL_E4__.RAST.CDS.4954 or Pseudomonas_putida_DLL_E4__.RAST.CDS.6014 | -
palmitoyl-cardiolipin synthase | 2 Phosphatidylglycerol (dihexadecanoyl, n-C16:0) <=> cardiolipin (tetrahexadecanoyl, n-C16:0) + Glycerol | cytoplasm | 2.7.8.- | Pseudomonas_putida_DLL_E4__.RAST.CDS.4954 or Pseudomonas_putida_DLL_E4__.RAST.CDS.6104 or Pseudomonas_putida_DLL_E4__.RAST.CDS.3124 or Pseudomonas_putida_DLL_E4__.RAST.CDS.6014 | -
stearoyl-cardiolipin synthase | 2 Phosphatidylglycerol (dioctadecanoyl, n-C18:0) <=> cardiolipin (tetraoctadecanoyl, n-C18:0) + Glycerol | cytoplasm | 2.7.8.- | Pseudomonas_putida_DLL_E4__.RAST.CDS.4954 or Pseudomonas_putida_DLL_E4__.RAST.CDS.6104 or Pseudomonas_putida_DLL_E4__.RAST.CDS.3124 or Pseudomonas_putida_DLL_E4__.RAST.CDS.6014 | -
anteisopentadecanoyl-cardiolipin synthase | 2 Phosphatidylglycerol (12-methyl-tetradecanoyl, anteiso-C15) <=> cardiolipin (12-methyl-tetradecanoyl, anteiso-C15) + Glycerol | cytoplasm | 2.7.8.- | Pseudomonas_putida_DLL_E4__.RAST.CDS.6014 or Pseudomonas_putida_DLL_E4__.RAST.CDS.4954 or Pseudomonas_putida_DLL_E4__.RAST.CDS.6104 or Pseudomonas_putida_DLL_E4__.RAST.CDS.3124 | -
anteisoheptadecanoyl-cardiolipin synthase | 2 Phosphatidylglycerol (14-methyl-hexadecanoyl, anteiso-C17) <=> cardiolipin (14-methyl-hexadecanoyl, anteiso-C17) + Glycerol | cytoplasm | 2.7.8.- | Pseudomonas_putida_DLL_E4__.RAST.CDS.6014 or Pseudomonas_putida_DLL_E4__.RAST.CDS.6104 or Pseudomonas_putida_DLL_E4__.RAST.CDS.4954 or Pseudomonas_putida_DLL_E4__.RAST.CDS.3124 | -
isotetradecanoyl-cardiolipin synthase | 2 Phosphatidylglycerol (12-methyltridecanoyl, iso-C14) <=> cardiolipin (12-methyl-tridecanoyl, iso-C14) + Glycerol | cytoplasm | 2.7.8.- | Pseudomonas_putida_DLL_E4__.RAST.CDS.6104 or Pseudomonas_putida_DLL_E4__.RAST.CDS.4954 or Pseudomonas_putida_DLL_E4__.RAST.CDS.3124 or Pseudomonas_putida_DLL_E4__.RAST.CDS.6014 | -
isopentadecanoyl-cardiolipin synthase | 2 Phosphatidylglycerol (13-methyltetradecanoyl, iso-C15) <=> cardiolipin (13-methyl-tetradecanoyl, iso-C15) + Glycerol | cytoplasm | 2.7.8.- | Pseudomonas_putida_DLL_E4__.RAST.CDS.6104 or Pseudomonas_putida_DLL_E4__.RAST.CDS.3124 or Pseudomonas_putida_DLL_E4__.RAST.CDS.4954 or Pseudomonas_putida_DLL_E4__.RAST.CDS.6014 | -
isohexadecanoyl-cardiolipin synthase | 2 Phosphatidylglycerol (14-methylpentadecanoyl, iso-C16) <=> cardiolipin (14-methyl-pentadecanoyl, iso-C16) + Glycerol | cytoplasm | 2.7.8.- | Pseudomonas_putida_DLL_E4__.RAST.CDS.6104 or Pseudomonas_putida_DLL_E4__.RAST.CDS.3124 or Pseudomonas_putida_DLL_E4__.RAST.CDS.4954 or Pseudomonas_putida_DLL_E4__.RAST.CDS.6014 | -
isoheptadecanoyl-cardiolipin synthase | 2 Phosphatidylglycerol (15-methyl-hexadecanoyl, iso-C17) <=> cardiolipin (15-methyl-hexadecanoyl, iso-C17) + Glycerol | cytoplasm | 2.7.8.- | Pseudomonas_putida_DLL_E4__.RAST.CDS.6104 or Pseudomonas_putida_DLL_E4__.RAST.CDS.4954 or Pseudomonas_putida_DLL_E4__.RAST.CDS.3124 or Pseudomonas_putida_DLL_E4__.RAST.CDS.6014 | -
Glycerol dehydrogenase | Glycerol + NAD+ => glycerone + H+ + NADH | cytoplasm | 1.1.1.6 | Pseudomonas_putida_DLL_E4__.RAST.CDS.2598 or Pseudomonas_putida_DLL_E4__.RAST.CDS.2601 | -
Glycerol Kinase | ATP + Glycerol => ADP + Glycerol 3-phosphate + H+ | cytoplasm | 2.7.1.30 | Pseudomonas_putida_DLL_E4__.RAST.CDS.4830 | -
glycerol-3-phosphate acyltransferase (C12:0) | Dodecanoyl-ACP (n-C12:0ACP) + Glycerol 3-phosphate => 1-acyl-sn-glycerol 3-phosphate(2-) + acyl carrier protein | cytoplasm | 2.3.1.15 | Pseudomonas_putida_DLL_E4__.RAST.CDS.1167 or Pseudomonas_putida_DLL_E4__.RAST.CDS.1517 or (Pseudomonas_putida_DLL_E4__.RAST.CDS.1918 and Pseudomonas_putida_DLL_E4__.RAST.CDS.403) | -
1-tetradecanoyl-sn-glycerol 3-phosphate O-acyltransferase (n-C12:0) | 1-acyl-sn-glycerol 3-phosphate(2-) + Dodecanoyl-ACP (n-C12:0ACP) => acyl carrier protein + 1,2-didodecanoyl-sn-glycerol 3-phosphate | cytoplasm | 2.3.1.51 | Pseudomonas_putida_DLL_E4__.RAST.CDS.1856 or Pseudomonas_putida_DLL_E4__.RAST.CDS.34 or Pseudomonas_putida_DLL_E4__.RAST.CDS.4960 | -
CDP-diacylglycerol synthetase (n-C12:0) | CTP + H+ + 1,2-didodecanoyl-sn-glycerol 3-phosphate => CDP-1,2-didodecanoylglycerol + Diphosphate | cytoplasm | 2.7.7.41 | Pseudomonas_putida_DLL_E4__.RAST.CDS.1538 or Pseudomonas_putida_DLL_E4__.RAST.CDS.1188 or Pseudomonas_putida_DLL_E4__.RAST.CDS.5161 | -
Phosphatidylglycerol synthase (n-C12:0) | CDP-1,2-didodecanoylglycerol + Glycerol 3-phosphate => CMP + H+ + Phosphatidylglycerophosphate (didodecanoyl, n-C12:0) | cytoplasm | 2.7.8.5 | Pseudomonas_putida_DLL_E4__.RAST.CDS.4158 or Pseudomonas_putida_DLL_E4__.RAST.CDS.5157 | -
phosphatidylglycerol phosphate phosphatase (n-C14:0) | H2O + Phosphatidylglycerophosphate (didodecanoyl, n-C12:0) => Phosphatidylglycerol (didodecanoyl, n-C12:0) + phosphate | cytoplasm | 3.1.3.27 | Pseudomonas_putida_DLL_E4__.RAST.CDS.537 | -
Phosphatidylserine syntase (n-C12:0) | CDP-1,2-didodecanoylglycerol + L-serine => CMP + H+ + phosphatidylserine (didodecanoyl, n-C12:0) | cytoplasm | 2.7.8.8 | Pseudomonas_putida_DLL_E4__.RAST.CDS.3615 or Pseudomonas_putida_DLL_E4__.RAST.CDS.5183 | -
Phosphatidylserine decarboxylase (n-C12:0) | H+ + phosphatidylserine (didodecanoyl, n-C12:0) => CO2 + phosphatidylethanolamine (didodecanoyl, n-C12:0) | cytoplasm | 4.1.1.65 | Pseudomonas_putida_DLL_E4__.RAST.CDS.5425 | -
Lysophospholipase L1 (2-acylglycerophosphotidate, n-C12:0) | 1-acyl-sn-glycerol 3-phosphate(2-) + H2O => laurate + Glycerol 3-phosphate + H+ | cytoplasm | 3.1.1.5 | Pseudomonas_putida_DLL_E4__.RAST.CDS.5690 or Pseudomonas_putida_DLL_E4__.RAST.CDS.4581 | -
glycerol-3-phosphate acyltransferase (C14:0) | Glycerol 3-phosphate + Myristoyl-ACP (n-C14:0ACP) => 1-tetradecanoyl-sn-glycerol 3-phosphate + acyl carrier protein | cytoplasm | 2.3.1.15 | Pseudomonas_putida_DLL_E4__.RAST.CDS.1167 or Pseudomonas_putida_DLL_E4__.RAST.CDS.1517 or (Pseudomonas_putida_DLL_E4__.RAST.CDS.1918 and Pseudomonas_putida_DLL_E4__.RAST.CDS.403) | -
1-tetradecanoyl-sn-glycerol 3-phosphate O-acyltransferase (n-C14:0) | 1-tetradecanoyl-sn-glycerol 3-phosphate + Myristoyl-ACP (n-C14:0ACP) => acyl carrier protein + 1,2-ditetradecanoyl-sn-glycerol 3-phosphate | cytoplasm | 2.3.1.51 | Pseudomonas_putida_DLL_E4__.RAST.CDS.4960 or Pseudomonas_putida_DLL_E4__.RAST.CDS.1856 or Pseudomonas_putida_DLL_E4__.RAST.CDS.34 | -
Lysophospholipase L1 (2-acylglycerophosphotidate, n-C14:0) | 1-tetradecanoyl-sn-glycerol 3-phosphate + H2O => Glycerol 3-phosphate + H+ + tetradecanoate (n-C14:0) | cytoplasm | 3.1.1.5 | Pseudomonas_putida_DLL_E4__.RAST.CDS.5690 or Pseudomonas_putida_DLL_E4__.RAST.CDS.4581 | -
glycerol-3-phosphate acyltransferase (C14:1) | Glycerol 3-phosphate + cis-tetradec-7-enoyl-[acyl-carrier protein] (n-C14:1) => 1-tetradec-7-enoyl-sn-glycerol 3-phosphate + acyl carrier protein | cytoplasm | 2.3.1.15 | Pseudomonas_putida_DLL_E4__.RAST.CDS.1517 or Pseudomonas_putida_DLL_E4__.RAST.CDS.1167 or (Pseudomonas_putida_DLL_E4__.RAST.CDS.1918 and Pseudomonas_putida_DLL_E4__.RAST.CDS.403) | -
1-tetradec-7-enoyl-sn-glycerol 3-phosphate O-acyltransferase (n-C14:1) | 1-tetradec-7-enoyl-sn-glycerol 3-phosphate + cis-tetradec-7-enoyl-[acyl-carrier protein] (n-C14:1) => acyl carrier protein + 1,2-ditetradec-7-enoyl-sn-glycerol 3-phosphate | cytoplasm | 2.3.1.51 | Pseudomonas_putida_DLL_E4__.RAST.CDS.4960 or Pseudomonas_putida_DLL_E4__.RAST.CDS.34 or Pseudomonas_putida_DLL_E4__.RAST.CDS.1856 | -
CDP-diacylglycerol synthetase (n-C14:1) | CTP + H+ + 1,2-ditetradec-7-enoyl-sn-glycerol 3-phosphate => CDP-1,2-ditetradec-7-enoylglycerol + Diphosphate | cytoplasm | 2.7.7.41 | Pseudomonas_putida_DLL_E4__.RAST.CDS.1188 or Pseudomonas_putida_DLL_E4__.RAST.CDS.1538 or Pseudomonas_putida_DLL_E4__.RAST.CDS.5161 | -
Phosphatidylglycerol synthase (n-C14:1) | CDP-1,2-ditetradec-7-enoylglycerol + Glycerol 3-phosphate => CMP + H+ + Phosphatidylglycerophosphate (ditetradec-7-enoyl, n-C14:1) | cytoplasm | 2.7.8.5 | Pseudomonas_putida_DLL_E4__.RAST.CDS.5157 or Pseudomonas_putida_DLL_E4__.RAST.CDS.4158 | -
phosphatidylglycerol phosphate phosphatase (n-C14:1) | H2O + Phosphatidylglycerophosphate (ditetradec-7-enoyl, n-C14:1) => Phosphatidylglycerol (ditetradec-7-enoyl, n-C14:1) + phosphate | cytoplasm | 3.1.3.27 | Pseudomonas_putida_DLL_E4__.RAST.CDS.537 | -
Phosphatidylserine syntase (n-C14:1) | CDP-1,2-ditetradec-7-enoylglycerol + L-serine => CMP + H+ + phosphatidylserine (ditetradec-7-enoyl, n-C14:1) | cytoplasm | 2.7.8.8 | Pseudomonas_putida_DLL_E4__.RAST.CDS.3615 or Pseudomonas_putida_DLL_E4__.RAST.CDS.5183 | -
Phosphatidylserine decarboxylase (n-C14:1) | H+ + phosphatidylserine (ditetradec-7-enoyl, n-C14:1) => CO2 + phosphatidylethanolamine (ditetradec-7-enoyl, n-C14:1) | cytoplasm | 4.1.1.65 | Pseudomonas_putida_DLL_E4__.RAST.CDS.5425 | -
Lysophospholipase L1 (2-acylglycerophosphotidate, n-C14:1) | 1-tetradec-7-enoyl-sn-glycerol 3-phosphate + H2O => Glycerol 3-phosphate + H+ + tetradecenoate (n-C14:1) | cytoplasm | 3.1.1.5 | Pseudomonas_putida_DLL_E4__.RAST.CDS.5690 or Pseudomonas_putida_DLL_E4__.RAST.CDS.4581 | -
glycerol-3-phosphate acyltransferase (C16:0) | Glycerol 3-phosphate + Palmitoyl-ACP (n-C16:0ACP) => 1-hexadecanoyl-sn-glycerol 3-phosphate + acyl carrier protein | cytoplasm | 2.3.1.15 | Pseudomonas_putida_DLL_E4__.RAST.CDS.1517 or Pseudomonas_putida_DLL_E4__.RAST.CDS.1167 or (Pseudomonas_putida_DLL_E4__.RAST.CDS.1918 and Pseudomonas_putida_DLL_E4__.RAST.CDS.403) | -
palmitoyl-1-acylglycerol-3-phosphate O-acyltransferase | 1-hexadecanoyl-sn-glycerol 3-phosphate + Palmitoyl-CoA (n-C16:0CoA) => CoA + 1,2-dihexadecanoyl-sn-glycerol 3-phosphate | cytoplasm | 2.3.1.51 | Pseudomonas_putida_DLL_E4__.RAST.CDS.34 or Pseudomonas_putida_DLL_E4__.RAST.CDS.1856 or Pseudomonas_putida_DLL_E4__.RAST.CDS.4960 | -
CDP-diacylglycerol synthetase (n-C16:0) | CTP + H+ + 1,2-dihexadecanoyl-sn-glycerol 3-phosphate => CDP-1,2-dihexadecanoylglycerol + Diphosphate | cytoplasm | 2.7.7.41 | Pseudomonas_putida_DLL_E4__.RAST.CDS.1188 or Pseudomonas_putida_DLL_E4__.RAST.CDS.1538 or Pseudomonas_putida_DLL_E4__.RAST.CDS.5161 | -
Phosphatidylglycerol synthase (n-C16:0) | CDP-1,2-dihexadecanoylglycerol + Glycerol 3-phosphate => CMP + H+ + Phosphatidylglycerophosphate (dihexadecanoyl, n-C16:0) | cytoplasm | 2.7.8.5 | Pseudomonas_putida_DLL_E4__.RAST.CDS.4158 or Pseudomonas_putida_DLL_E4__.RAST.CDS.5157 | -
phosphatidylglycerol phosphate phosphatase (n-C16:0) | H2O + Phosphatidylglycerophosphate (dihexadecanoyl, n-C16:0) => Phosphatidylglycerol (dihexadecanoyl, n-C16:0) + phosphate | cytoplasm | 3.1.3.27 | Pseudomonas_putida_DLL_E4__.RAST.CDS.537 | -
Phosphatidylserine syntase (n-C16:0) | CDP-1,2-dihexadecanoylglycerol + L-serine => CMP + H+ + phosphatidylserine (dihexadecanoyl, n-C16:0) | cytoplasm | 2.7.8.8 | Pseudomonas_putida_DLL_E4__.RAST.CDS.3615 or Pseudomonas_putida_DLL_E4__.RAST.CDS.5183 | -
Phosphatidylserine decarboxylase (n-C16:0) | H+ + phosphatidylserine (dihexadecanoyl, n-C16:0) => CO2 + phosphatidylethanolamine (dihexadecanoyl, n-C16:0) | cytoplasm | 4.1.1.65 | Pseudomonas_putida_DLL_E4__.RAST.CDS.5425 | -
1-hexadecanoyl-sn-glycerol 3-phosphate O-acyltransferase (n-C16:0) | 1-hexadecanoyl-sn-glycerol 3-phosphate + Palmitoyl-ACP (n-C16:0ACP) => acyl carrier protein + 1,2-dihexadecanoyl-sn-glycerol 3-phosphate | cytoplasm | 2.3.1.51 | Pseudomonas_putida_DLL_E4__.RAST.CDS.4960 or Pseudomonas_putida_DLL_E4__.RAST.CDS.34 or Pseudomonas_putida_DLL_E4__.RAST.CDS.1856 | -
Lysophospholipase L1 (2-acylglycerophosphotidate, n-C16:0) | 1-hexadecanoyl-sn-glycerol 3-phosphate + H2O => Glycerol 3-phosphate + H+ + Hexadecanoate (n-C16:0) | cytoplasm | 3.1.1.5 | Pseudomonas_putida_DLL_E4__.RAST.CDS.5690 or Pseudomonas_putida_DLL_E4__.RAST.CDS.4581 | -
glycerol-3-phosphate acyltransferase (C16:1) | Glycerol 3-phosphate + cis-hexadec-9-enoyl-[acyl-carrier protein] (n-C16:1) => 1-hexadec-9-enoyl-sn-glycerol 3-phosphate + acyl carrier protein | cytoplasm | 2.3.1.15 | Pseudomonas_putida_DLL_E4__.RAST.CDS.1517 or Pseudomonas_putida_DLL_E4__.RAST.CDS.1167 or (Pseudomonas_putida_DLL_E4__.RAST.CDS.403 and Pseudomonas_putida_DLL_E4__.RAST.CDS.1918) | -
1-hexadec-7-enoyl-sn-glycerol 3-phosphate O-acyltransferase (n-C16:1) | 1-hexadec-9-enoyl-sn-glycerol 3-phosphate + cis-hexadec-9-enoyl-[acyl-carrier protein] (n-C16:1) => acyl carrier protein + 1,2-dihexadec-9-enoyl-sn-glycerol 3-phosphate | cytoplasm | 2.3.1.51 | Pseudomonas_putida_DLL_E4__.RAST.CDS.1856 or Pseudomonas_putida_DLL_E4__.RAST.CDS.34 or Pseudomonas_putida_DLL_E4__.RAST.CDS.4960 | -
CDP-diacylglycerol synthetase (n-C16:1) | CTP + H+ + 1,2-dihexadec-9-enoyl-sn-glycerol 3-phosphate => CDP-1,2-dihexadec-9-enoylglycerol + Diphosphate | cytoplasm | 2.7.7.41 | Pseudomonas_putida_DLL_E4__.RAST.CDS.1188 or Pseudomonas_putida_DLL_E4__.RAST.CDS.1538 or Pseudomonas_putida_DLL_E4__.RAST.CDS.5161 | -
Phosphatidylglycerol synthase (n-C16:1) | CDP-1,2-dihexadec-9-enoylglycerol + Glycerol 3-phosphate => CMP + H+ + Phosphatidylglycerophosphate (dihexadec-9-enoyl, n-C16:1) | cytoplasm | 2.7.8.5 | Pseudomonas_putida_DLL_E4__.RAST.CDS.5157 or Pseudomonas_putida_DLL_E4__.RAST.CDS.4158 | -
phosphatidylglycerol phosphate phosphatase (n-C16:1) | H2O + Phosphatidylglycerophosphate (dihexadec-9-enoyl, n-C16:1) => Phosphatidylglycerol (dihexadec-9-enoyl, n-C16:1) + phosphate | cytoplasm | 3.1.3.27 | Pseudomonas_putida_DLL_E4__.RAST.CDS.537 | -
Phosphatidylserine syntase (n-C16:1) | CDP-1,2-dihexadec-9-enoylglycerol + L-serine => CMP + H+ + phosphatidylserine (dihexadec-9-enoyl, n-C16:1) | cytoplasm | 2.7.8.8 | Pseudomonas_putida_DLL_E4__.RAST.CDS.3615 or Pseudomonas_putida_DLL_E4__.RAST.CDS.5183 | -
Phosphatidylserine decarboxylase (n-C16:1) | H+ + phosphatidylserine (dihexadec-9-enoyl, n-C16:1) => CO2 + phosphatidylethanolamine (dihexadec-9enoyl, n-C16:1) | cytoplasm | 4.1.1.65 | Pseudomonas_putida_DLL_E4__.RAST.CDS.5425 | -
Lysophospholipase L1 (2-acylglycerophosphotidate, n-C16:1) | 1-hexadec-9-enoyl-sn-glycerol 3-phosphate + H2O => Glycerol 3-phosphate + H+ + Hexadecenoate (n-C16:1) | cytoplasm | 3.1.1.5 | Pseudomonas_putida_DLL_E4__.RAST.CDS.5690 or Pseudomonas_putida_DLL_E4__.RAST.CDS.4581 | -
glycerol-3-phosphate acyltransferase (C18:0) | Glycerol 3-phosphate + Octadecanoyl-ACP (n-C18:0ACP) => 1-octadecanoyl-sn-glycerol 3-phosphate + acyl carrier protein | cytoplasm | 2.3.1.15 | Pseudomonas_putida_DLL_E4__.RAST.CDS.1167 or Pseudomonas_putida_DLL_E4__.RAST.CDS.1517 or (Pseudomonas_putida_DLL_E4__.RAST.CDS.403 and Pseudomonas_putida_DLL_E4__.RAST.CDS.1918) | -
stearoyl-1-acylglycerol-3-phosphate O-acyltransferase | 1-octadecanoyl-sn-glycerol 3-phosphate + Stearoyl-CoA (n-C18:0CoA) => CoA + 1,2-dioctadecanoyl-sn-glycerol 3-phosphate | cytoplasm | 2.3.1.51 | Pseudomonas_putida_DLL_E4__.RAST.CDS.4960 or Pseudomonas_putida_DLL_E4__.RAST.CDS.1856 or Pseudomonas_putida_DLL_E4__.RAST.CDS.34 | -
CDP-diacylglycerol synthetase (n-C18:0) | CTP + H+ + 1,2-dioctadecanoyl-sn-glycerol 3-phosphate => CDP-1,2-dioctadecanoylglycerol + Diphosphate | cytoplasm | 2.7.7.41 | Pseudomonas_putida_DLL_E4__.RAST.CDS.1538 or Pseudomonas_putida_DLL_E4__.RAST.CDS.1188 or Pseudomonas_putida_DLL_E4__.RAST.CDS.5161 | -
Phosphatidylglycerol synthase (n-C18:0) | CDP-1,2-dioctadecanoylglycerol + Glycerol 3-phosphate => CMP + H+ + Phosphatidylglycerophosphate (dioctadecanoyl, n-C18:0) | cytoplasm | 2.7.8.5 | Pseudomonas_putida_DLL_E4__.RAST.CDS.4158 or Pseudomonas_putida_DLL_E4__.RAST.CDS.5157 | -
phosphatidylglycerol phosphate phosphatase (n-C18:0) | H2O + Phosphatidylglycerophosphate (dioctadecanoyl, n-C18:0) => Phosphatidylglycerol (dioctadecanoyl, n-C18:0) + phosphate | cytoplasm | 3.1.3.27 | Pseudomonas_putida_DLL_E4__.RAST.CDS.537 | -
Phosphatidylserine syntase (n-C18:0) | CDP-1,2-dioctadecanoylglycerol + L-serine => CMP + H+ + phosphatidylserine (dioctadecanoyl, n-C18:0) | cytoplasm | 2.7.8.8 | Pseudomonas_putida_DLL_E4__.RAST.CDS.3615 or Pseudomonas_putida_DLL_E4__.RAST.CDS.5183 | -
Phosphatidylserine decarboxylase (n-C18:0) | H+ + phosphatidylserine (dioctadecanoyl, n-C18:0) => CO2 + phosphatidylethanolamine (dioctadecanoyl, n-C18:0) | cytoplasm | 4.1.1.65 | Pseudomonas_putida_DLL_E4__.RAST.CDS.5425 | -
1-octadecanoyl-sn-glycerol 3-phosphate O-acyltransferase (n-C18:0) | 1-octadecanoyl-sn-glycerol 3-phosphate + Octadecanoyl-ACP (n-C18:0ACP) => acyl carrier protein + 1,2-dioctadecanoyl-sn-glycerol 3-phosphate | cytoplasm | 2.3.1.51 | Pseudomonas_putida_DLL_E4__.RAST.CDS.1856 or Pseudomonas_putida_DLL_E4__.RAST.CDS.34 or Pseudomonas_putida_DLL_E4__.RAST.CDS.4960 | -
Lysophospholipase L1 (2-acylglycerophosphotidate, n-C18:0) | 1-octadecanoyl-sn-glycerol 3-phosphate + H2O => Glycerol 3-phosphate + H+ + octadecanoate (n-C18:0) | cytoplasm | 3.1.1.5 | Pseudomonas_putida_DLL_E4__.RAST.CDS.5690 or Pseudomonas_putida_DLL_E4__.RAST.CDS.4581 | -
glycerol-3-phosphate acyltransferase (C18:1) | Glycerol 3-phosphate + cis-octadec-11-enoyl-[acyl-carrier protein] (n-C18:1) => 1-octadec-11-enoyl-sn-glycerol 3-phosphate + acyl carrier protein | cytoplasm | 2.3.1.15 | Pseudomonas_putida_DLL_E4__.RAST.CDS.1517 or Pseudomonas_putida_DLL_E4__.RAST.CDS.1167 or (Pseudomonas_putida_DLL_E4__.RAST.CDS.403 and Pseudomonas_putida_DLL_E4__.RAST.CDS.1918) | -
1-octadec-7-enoyl-sn-glycerol 3-phosphate O-acyltransferase (n-C18:1) | 1-octadec-11-enoyl-sn-glycerol 3-phosphate + cis-octadec-11-enoyl-[acyl-carrier protein] (n-C18:1) => acyl carrier protein + 1,2-dioctadec-11-enoyl-sn-glycerol 3-phosphate | cytoplasm | 2.3.1.51 | Pseudomonas_putida_DLL_E4__.RAST.CDS.1856 or Pseudomonas_putida_DLL_E4__.RAST.CDS.34 or Pseudomonas_putida_DLL_E4__.RAST.CDS.4960 | -
CDP-diacylglycerol synthetase (n-C18:1) | CTP + H+ + 1,2-dioctadec-11-enoyl-sn-glycerol 3-phosphate => CDP-1,2-dioctadec-11-enoylglycerol + Diphosphate | cytoplasm | 2.7.7.41 | Pseudomonas_putida_DLL_E4__.RAST.CDS.5161 or Pseudomonas_putida_DLL_E4__.RAST.CDS.1538 or Pseudomonas_putida_DLL_E4__.RAST.CDS.1188 | -
Phosphatidylglycerol synthase (n-C18:1) | CDP-1,2-dioctadec-11-enoylglycerol + Glycerol 3-phosphate => CMP + H+ + Phosphatidylglycerophosphate (dioctadec-11-enoyl, n-C18:1) | cytoplasm | 2.7.8.5 | Pseudomonas_putida_DLL_E4__.RAST.CDS.4158 or Pseudomonas_putida_DLL_E4__.RAST.CDS.5157 | -
phosphatidylglycerol phosphate phosphatase (n-C18:1) | H2O + Phosphatidylglycerophosphate (dioctadec-11-enoyl, n-C18:1) => Phosphatidylglycerol (dioctadec-11-enoyl, n-C18:1) + phosphate | cytoplasm | 3.1.3.27 | Pseudomonas_putida_DLL_E4__.RAST.CDS.537 | -
Phosphatidylserine syntase (n-C18:1) | CDP-1,2-dioctadec-11-enoylglycerol + L-serine => CMP + H+ + phosphatidylserine (dioctadec-11-enoyl, n-C18:1) | cytoplasm | 2.7.8.8 | Pseudomonas_putida_DLL_E4__.RAST.CDS.5183 or Pseudomonas_putida_DLL_E4__.RAST.CDS.3615 | -
Phosphatidylserine decarboxylase (n-C18:1) | H+ + phosphatidylserine (dioctadec-11-enoyl, n-C18:1) => CO2 + phosphatidylethanolamine (dioctadec-11-enoyl, n-C18:1) | cytoplasm | 4.1.1.65 | Pseudomonas_putida_DLL_E4__.RAST.CDS.5425 | -
Lysophospholipase L1 (2-acylglycerophosphotidate, n-C18:1) | 1-octadec-11-enoyl-sn-glycerol 3-phosphate + H2O => Glycerol 3-phosphate + H+ + octadecenoate (n-C18:1) | cytoplasm | 3.1.1.5 | Pseudomonas_putida_DLL_E4__.RAST.CDS.5690 or Pseudomonas_putida_DLL_E4__.RAST.CDS.4581 | -
anteisopentadecanoyl-glycerol-3-phosphate O-acyltransferase | fa4coa,Anteiso-C15:0 CoA Anteisopentadecanoyl-CoA + Glycerol 3-phosphate + H+ => 1-anteisopentadecanoyl-sn-glycerol 3-phosphate (12-methyl-tetradecanoyl, anteiso-C15) + CoA | cytoplasm | 2.3.1.15 | Pseudomonas_putida_DLL_E4__.RAST.CDS.1167 or Pseudomonas_putida_DLL_E4__.RAST.CDS.1517 or (Pseudomonas_putida_DLL_E4__.RAST.CDS.403 and Pseudomonas_putida_DLL_E4__.RAST.CDS.1918) | -
anteisopentadecanoyl-1-acylglycerol-3-phosphate O-acyltransferase | 1-anteisopentadecanoyl-sn-glycerol 3-phosphate (12-methyl-tetradecanoyl, anteiso-C15) + fa4coa,Anteiso-C15:0 CoA Anteisopentadecanoyl-CoA => CoA + H+ + 1,2-dianteisopentadecanoyl-sn-glycerol 3-phosphate (12-methyl-tetradecanoyl, anteiso-C15) | cytoplasm | 2.3.1.51 | Pseudomonas_putida_DLL_E4__.RAST.CDS.4960 or Pseudomonas_putida_DLL_E4__.RAST.CDS.34 or Pseudomonas_putida_DLL_E4__.RAST.CDS.1856 | -
anteisopentadecanoyl-phosphatidate cytidylyltransferase | CTP + H+ + 1,2-dianteisopentadecanoyl-sn-glycerol 3-phosphate (12-methyl-tetradecanoyl, anteiso-C15) => CDP-1,2-dianteisopentadecanoylglycerol (12-methyl-tetradecanoyl, anteiso-C15) + Diphosphate | cytoplasm | 2.7.7.41 | Pseudomonas_putida_DLL_E4__.RAST.CDS.5161 or Pseudomonas_putida_DLL_E4__.RAST.CDS.1188 or Pseudomonas_putida_DLL_E4__.RAST.CDS.1538 | -
anteisopentadecanoyl-CDPdiacylglycerolsn-glycerol-3-phosphate 3-phosphatidyltransferase | CDP-1,2-dianteisopentadecanoylglycerol (12-methyl-tetradecanoyl, anteiso-C15) + Glycerol 3-phosphate => CMP + H+ + Phosphatidylglycerophosphate (12-methyl-tetradecanoyl, anteiso-C15) | cytoplasm | 2.7.8.5 | Pseudomonas_putida_DLL_E4__.RAST.CDS.4158 or Pseudomonas_putida_DLL_E4__.RAST.CDS.5157 | -
anteisopentadecanoyl-Phosphatidylglycerophosphate phosphohydrolase | H2O + Phosphatidylglycerophosphate (12-methyl-tetradecanoyl, anteiso-C15) => Phosphatidylglycerol (12-methyl-tetradecanoyl, anteiso-C15) + phosphate | cytoplasm | 3.1.3.27 | Pseudomonas_putida_DLL_E4__.RAST.CDS.537 | -
anteisopentadecanoyl-CDPdiacylglycerol-serine O-phosphatidyltransferase | CDP-1,2-dianteisopentadecanoylglycerol (12-methyl-tetradecanoyl, anteiso-C15) + L-serine => CMP + H+ + Phosphatidylserine (12-methyl-tetradecanoyl, anteiso-C15) | cytoplasm | 2.7.8.8 | Pseudomonas_putida_DLL_E4__.RAST.CDS.5183 or Pseudomonas_putida_DLL_E4__.RAST.CDS.3615 | -
anteisopentadecanoyl-phosphatidylserine decarboxylase | H+ + Phosphatidylserine (12-methyl-tetradecanoyl, anteiso-C15) => CO2 + Phosphatidylethanolamine (12-methyl-tetradecanoyl, anteiso-C15) | cytoplasm | 4.1.1.65 | Pseudomonas_putida_DLL_E4__.RAST.CDS.5425 | -
anteisoheptadecanoyl-glycerol-3-phosphate O-acyltransferase | fa12coa,Anteiso-C17:0 CoA Anteisoheptadecanoyl-CoA + Glycerol 3-phosphate => 1-anteisoheptadecanoyl-sn-glycerol 3-phosphate (14-methyl-hexadecanoyl, anteiso-C17) + CoA | cytoplasm | 2.3.1.15 | Pseudomonas_putida_DLL_E4__.RAST.CDS.1517 or Pseudomonas_putida_DLL_E4__.RAST.CDS.1167 or (Pseudomonas_putida_DLL_E4__.RAST.CDS.1918 and Pseudomonas_putida_DLL_E4__.RAST.CDS.403) | -
anteisoheptadecanoyl-1-acylglycerol-3-phosphate O-acyltransferase | 1-anteisoheptadecanoyl-sn-glycerol 3-phosphate (14-methyl-hexadecanoyl, anteiso-C17) + fa12coa,Anteiso-C17:0 CoA Anteisoheptadecanoyl-CoA => CoA + 1,2-dianteisoheptadecanoyl-sn-glycerol 3-phosphate (14-methyl-hexadecanoyl, anteiso-C17) | cytoplasm | 2.3.1.51 | Pseudomonas_putida_DLL_E4__.RAST.CDS.1856 or Pseudomonas_putida_DLL_E4__.RAST.CDS.34 or Pseudomonas_putida_DLL_E4__.RAST.CDS.4960 | -
anteisoheptadecanoyl-phosphatidate cytidylyltransferase | CTP + H+ + 1,2-dianteisoheptadecanoyl-sn-glycerol 3-phosphate (14-methyl-hexadecanoyl, anteiso-C17) => CDP-1,2-dianteisoheptadecanoylglycerol (14-methyl-hexadecanoyl, anteiso-C17) + Diphosphate | cytoplasm | 2.7.7.41 | Pseudomonas_putida_DLL_E4__.RAST.CDS.1538 or Pseudomonas_putida_DLL_E4__.RAST.CDS.1188 or Pseudomonas_putida_DLL_E4__.RAST.CDS.5161 | -

Subsystem: Glycerophospholipid metabolism